Protoheme biosynthesis in Pseudalgibacter alginicilyticus

Class: Porphyrin-containing compound metabolism. Proteins placed by automatic annotation (unreviewed entries).

Sub-pathway: protoheme from protoporphyrin-IX
Step 1 of 1: protoporphyrin ferrochelatase (EC 4.98.1.1); coproporphyrin ferrochelatase (EC 4.99.1.9). Genes: hemH (APS56_10445, A0A0P0CH90)
  heme b + 2 H(+) = protoporphyrin IX + Fe(2+) [RHEA:22584]
  Fe-coproporphyrin III + 2 H(+) = coproporphyrin III + Fe(2+) [RHEA:49572]
